Organism: Solanum tuberosum
Source: MapMan bin assignment (PLAZA 5.0)

Genes assigned to this bin (4):
- PGSC0003DMG400035480
- LOC102591092 (uncharacterized LOC102591092)
- LOC102591820 (uncharacterized LOC102591820)
- LOC102598621 (uncharacterized LOC102598621)

MapMan bin: RNA biosynthesis > RNA polymerase II-dependent transcription > transcription termination > R-loop removal > ribonuclease (RNH1)
Identifier: 15.3.6.2.2
Parent bin: RNA biosynthesis > RNA polymerase II-dependent transcription > transcription termination > R-loop removal
